Exchange and demand reactions in Planktothrix tepida PCC 9214
Subsystem of EMBL GEMs Planktothrix tepida PCC 9214, a genome-scale metabolic model of Planktothrix tepida PCC 9214. It holds 121 reactions.

Boundary reactions, extracellular space, both ways: D-Glucose; H2O; 1,4-alpha-D-glucan; H+; Bicarbonate; L-Leucine; 3'-AMP; 3'-cmp; 3'-GMP; 3-Methylbutanoic acid; L-alanine-D-glutamate-meso-2,6-diaminoheptanedioate; 3'-UMP; 4-Aminobenzoate; 4-Hydroxybenzoate; Chloride; L-Arabinose; Acetaldehyde; Acetate; Choline; Phosphate; Ammonium; L-Malate; D-Alanyl-D-alanine; L-Asparagine; L-Cysteine; L-Arginine; Cys-Gly; N-Acetyl-D-glucosamine(anhydrous)N-Acetylmuramic acid; D Arabinose; Fe3+; L-Lysine; Ornithine; L-Aspartate; Potassium; L-Proline; Cellobiose; Methanol; Butanol; Butanesulfonate; Butanesulfonate; Butyrate (n-C4:0); Calcium; 1,5-Diaminopentane; Citrate; Magnesium; Mn2+; Co2+; Zinc; Succinate; Formate; Oxalate; CO2; Cu2+; Cu+; Cyanate; O2; L-Glutamate; Cytidine; Deoxycytidine; Ethanesulfonate; Ethanesulfonate; Ethanol; H2; Fe2+; Enterochelin; Fe-enterobactin; Fumarate; D-Glucose 1-phosphate; Alpha-D-Galactose 1-phosphate; D-Galactose; Reduced glutathione; D-Gluconate; D-Glucuronate; Glycine betaine; Glycerol; Guanine; Hydrogen sulfide; Hexanesulfonate; L-Histidine; Hypoxanthine; Hexanoate (n-C6:0); Taurine; Isobutyrate; Indole 3 acetaldehyde; L-Isoleucine; Myo-Inositol; Isethionic acid; Isethionate; Lactose; Molybdate; Methanesulfonate; Nitrous oxide; NMN; Nitrite; N Ribosylnicotinamide C11H15N2O5; Nitrate; Uridine; Undecaprenyl diphosphate galactose-rhamnose-mannose-abequose-acetyl; Phenylacetic acid; Propionate (n-C3:0); Putrescine; Pyruvate; Sulfate; L-Valine; Raffinose; Spermidine; Sulfur; Sulfoacetate; Sulfoacetate; Thymidine; Toluene; Thiosulfate; Xanthosine; D-Xylose.
Boundary reactions, cytosol, leaves the system: 2-Octaprenyl-6-hydroxyphenol; 4-Hydroxy-benzyl alcohol; 5'-deoxyribose; Heme O; Lipoate (protein bound); Molybdate; Siroheme.